Organism: Spirodela polyrhiza
Source: MapMan bin assignment (PLAZA 5.0)

Component SF3B1 (1):
Spipo6G0054500

Component SF3B2 (1):
Spipo1G0039500

Component SF3B3 (1):
Spipo31G0007100

Component SF3B4 (1):
Spipo7G0061200

Component SF3B5 (1):
Spipo2G0020100

Component SF3B6 (1):
Spipo29G0006200

MapMan bin: RNA processing > pre-mRNA splicing > U2-type-intron-specific major spliceosome > U2 small nuclear ribonucleoprotein particle (snRNP) > splicing factor 3B complex
Identifier: 16.2.1.2.4
Parent bin: RNA processing > pre-mRNA splicing > U2-type-intron-specific major spliceosome > U2 small nuclear ribonucleoprotein particle (snRNP)
Child terms with annotated genes: RNA processing > pre-mRNA splicing > U2-type-intron-specific major spliceosome > U2 small nuclear ribonucleoprotein particle (snRNP) > splicing factor 3B complex > component SF3B1 (1); RNA processing > pre-mRNA splicing > U2-type-intron-specific major spliceosome > U2 small nuclear ribonucleoprotein particle (snRNP) > splicing factor 3B complex > component SF3B2 (1); RNA processing > pre-mRNA splicing > U2-type-intron-specific major spliceosome > U2 small nuclear ribonucleoprotein particle (snRNP) > splicing factor 3B complex > component SF3B3 (1); RNA processing > pre-mRNA splicing > U2-type-intron-specific major spliceosome > U2 small nuclear ribonucleoprotein particle (snRNP) > splicing factor 3B complex > component SF3B4 (1); RNA processing > pre-mRNA splicing > U2-type-intron-specific major spliceosome > U2 small nuclear ribonucleoprotein particle (snRNP) > splicing factor 3B complex > component SF3B5 (1); RNA processing > pre-mRNA splicing > U2-type-intron-specific major spliceosome > U2 small nuclear ribonucleoprotein particle (snRNP) > splicing factor 3B complex > component SF3B6 (1)
